DTTP biosynthesis in Azotobacter chroococcum NCIMB 8003

Class: Pyrimidine metabolism. Proteins placed by automatic annotation (unreviewed entries).

Member: thymidylate synthase (EC 2.1.1.45). Genes: thyA (Achr_3920, A0A0C4WG65)
  dUMP + (6R)-5,10-methylene-5,6,7,8-tetrahydrofolate = 7,8-dihydrofolate + dTMP [RHEA:12104]
